# Polyketide sugar unit biosynthesis - Desulfitobacterium hafniense DCB-2
KEGG pathway dhd00523
Organism: Desulfitobacterium hafniense DCB-2 (Prokaryotes > Bacteria > Clostridia > Desulfitobacterium)
Derived from the reference map by orthology, which does not show that the pathway is active here.
Class: Metabolism > Metabolism of terpenoids and polyketides

[dTDP-L-Rha biosynthesis, Glc-1P => dTDP-L-Rha (module M00793, complete in this genome)]
1. D-Glucose 1-phosphate => dTDP-glucose. dTTP + D-Glucose 1-phosphate <=> Diphosphate + dTDP-glucose (R02328, EC 2.7.7.24). Catalysed by glucose-1-phosphate thymidylyltransferase: Dhaf_4472.
2. dTDP-glucose => dTDP-4-oxo-6-deoxy-D-glucose. dTDP-glucose <=> dTDP-4-oxo-6-deoxy-D-glucose + H2O (R06513, EC 4.2.1.46). Catalysed by dTDP-glucose 4,6-dehydratase: Dhaf_0893, Dhaf_4468.
3. dTDP-4-oxo-6-deoxy-D-glucose <=> dTDP-4-dehydro-beta-L-rhamnose (R06514, EC 5.1.3.13). Catalysed by dTDP-4-dehydrorhamnose 3,5-epimerase: Dhaf_4171, Dhaf_4471.
4. dTDP-4-dehydro-beta-L-rhamnose => dTDP-L-rhamnose. dTDP-L-rhamnose + NADP+ <=> dTDP-4-dehydro-beta-L-rhamnose + NADPH + H+ (R02777, EC 1.1.1.133). Catalysed by dTDP-4-dehydrorhamnose reductase: Dhaf_4467.

[Modules complete in this genome]
  dTDP-L-Rha biosynthesis, Glc-1P => dTDP-L-Rha (M00793)
